A KEGG organism pathway
Organism: Kosakonia calanthes (Prokaryotes > Bacteria > Enterobacteria > Kosakonia)
Genes are placed on KEGG's reference pathway by orthology. The organism may not use every step.
Only part of this genome's gene assignments is listed here.

[Reaction sequence 1 (genes listed for only part of it)]
1. Malonyl-[acyl-carrier protein] => Malonyl-[acp] methyl ester. S-Adenosyl-L-methionine + Malonyl-[acyl-carrier protein] <=> S-Adenosyl-L-homocysteine + Malonyl-[acp] methyl ester (R09543, EC 2.1.1.197). Catalysed by malonyl-CoA O-methyltransferase: bioC (AAEY27_15040).
2. Malonyl-[acp] methyl ester => 3-Ketoglutaryl-[acp] methyl ester. Malonyl-[acp] methyl ester + Malonyl-[acyl-carrier protein] <=> 3-Ketoglutaryl-[acp] methyl ester + CO2 + Acyl-carrier protein (R10115, EC 2.3.1.41). Catalysed by 3-oxoacyl-[acyl-carrier-protein] synthase I: fabB (AAEY27_07150).
3. 3-Ketoglutaryl-[acp] methyl ester => 3-Hydroxyglutaryl-[acp] methyl ester. Reaction R10116.
4. 3-Hydroxyglutaryl-[acp] methyl ester => Enoylglutaryl-[acp] methyl ester. 3-Hydroxyglutaryl-[acp] methyl ester <=> Enoylglutaryl-[acp] methyl ester + H2O (R10117, EC 4.2.1.59). Catalysed by 3-hydroxyacyl-[acyl-carrier-protein] dehydratase: fabZ (AAEY27_17855).
5. Enoylglutaryl-[acp] methyl ester => Glutaryl-[acp] methyl ester. Enoylglutaryl-[acp] methyl ester + NADPH + H+ <=> Glutaryl-[acp] methyl ester + NADP+ (R10118, EC 1.3.1.10). Catalysed by enoyl-[acyl-carrier protein] reductase I: fabI (AAEY27_10830).
6. Glutaryl-[acp] methyl ester => 3-Ketopimeloyl-[acp] methyl ester. Glutaryl-[acp] methyl ester + Malonyl-[acyl-carrier protein] <=> 3-Ketopimeloyl-[acp] methyl ester + CO2 + Acyl-carrier protein (R10119, EC 2.3.1.41). Catalysed by 3-oxoacyl-[acyl-carrier-protein] synthase I: fabB.
7. 3-Ketopimeloyl-[acp] methyl ester => 3-Hydroxypimeloyl-[acp] methyl ester. Reaction R10120.
8. 3-Hydroxypimeloyl-[acp] methyl ester => Enoylpimeloyl-[acp] methyl ester. 3-Hydroxypimeloyl-[acp] methyl ester <=> Enoylpimeloyl-[acp] methyl ester + H2O (R10121, EC 4.2.1.59). Catalysed by 3-hydroxyacyl-[acyl-carrier-protein] dehydratase: fabZ.
9. Enoylpimeloyl-[acp] methyl ester => Pimeloyl-[acyl-carrier protein] methyl ester. Enoylpimeloyl-[acp] methyl ester + NADPH + H+ <=> Pimeloyl-[acyl-carrier protein] methyl ester + NADP+ (R10122, EC 1.3.1.10). Catalysed by enoyl-[acyl-carrier protein] reductase I: fabI.
10. Pimeloyl-[acyl-carrier protein] methyl ester => Pimeloyl-[acyl-carrier protein]. Pimeloyl-[acyl-carrier protein] methyl ester + H2O <=> Pimeloyl-[acyl-carrier protein] + Methanol (R09725, EC 3.1.1.85). Catalysed by pimeloyl-[acyl-carrier protein] methyl ester esterase: bioH (AAEY27_01705).

[Reaction sequence 2]
1. Pimeloyl-[acyl-carrier protein] => 8-Amino-7-oxononanoate. Pimeloyl-[acyl-carrier protein] + L-Alanine <=> 8-Amino-7-oxononanoate + Acyl-carrier protein + CO2 (R10124, EC 2.3.1.47). Catalysed by 8-amino-7-oxononanoate synthase: bioF (AAEY27_15045).
2. New starting compound: Pimeloyl-CoA => 8-Amino-7-oxononanoate. Pimeloyl-CoA + L-Alanine <=> 8-Amino-7-oxononanoate + CoA + CO2 (R03210, EC 2.3.1.47). Catalysed by 8-amino-7-oxononanoate synthase: bioF.
3. 8-Amino-7-oxononanoate => 7,8-Diaminononanoate. S-Adenosyl-L-methionine + 8-Amino-7-oxononanoate <=> S-Adenosyl-4-methylthio-2-oxobutanoate + 7,8-Diaminononanoate (R03231, EC 2.6.1.62). Catalysed by adenosylmethionine---8-amino-7-oxononanoate aminotransferase: bioA (AAEY27_15055).
4. 7,8-Diaminononanoate => Dethiobiotin. ATP + 7,8-Diaminononanoate + CO2 <=> ADP + Orthophosphate + Dethiobiotin (R03182, EC 6.3.3.3). Catalysed by dethiobiotin synthetase: bioD (AAEY27_12090), bioD (AAEY27_15035).
5. Dethiobiotin => Biotin. Dethiobiotin + Sulfur donor + 2 S-Adenosyl-L-methionine + 2 e- + 2 H+ <=> Biotin + 2 L-Methionine + 2 5'-Deoxyadenosine (R01078, EC 2.8.1.6). Catalysed by biotin synthase: bioB (AAEY27_15050).

[Further reactions]
- 8-Amino-7-(carboxyamino)nonanoate => Dethiobiotin. 8-Amino-7-(carboxyamino)nonanoate + ATP <=> Dethiobiotin + ADP + Orthophosphate (R12934, EC 6.3.3.3). Catalysed by dethiobiotin synthetase: bioD.
- Biotin => Biotinyl-5'-AMP. ATP + Biotin <=> Diphosphate + Biotinyl-5'-AMP (R01074, EC 6.3.4.15). Catalysed by BirA family transcriptional regulator, biotin operon repressor / biotin---[acetyl-CoA-carboxylase] ligase: birA (AAEY27_21020).
- Biotinyl-5'-AMP => Holo-[carboxylase]. Biotinyl-5'-AMP + Apo-[carboxylase] <=> AMP + Holo-[carboxylase] (R05145, EC 6.3.4.15). Catalysed by BirA family transcriptional regulator, biotin operon repressor / biotin---[acetyl-CoA-carboxylase] ligase: birA.

The pathway described above: Biotin metabolism - Kosakonia calanthes
KEGG pathway kca00780
Class: Metabolism > Metabolism of cofactors and vitamins

[Modules complete in this genome]
- Biotin biosynthesis, pimeloyl-ACP/CoA => biotin (M00123)
- Pimeloyl-ACP biosynthesis, BioC-BioH pathway, malonyl-ACP => pimeloyl-ACP (M00572)
